Fatty acid elongation in Berryella intestinalis
Subsystem of KBase model GCF_000814825.1, a genome-scale metabolic model of Berryella intestinalis. It holds 11 reactions and 3 genes.
The model file names no subsystems; reactions are grouped by the subsystem or pathway that their identifiers have in BiGG, VMH, KEGG or MetaCyc, so a group may be only a fragment of its pathway.

- Acetyl-CoA + Hexanoyl-CoA ⇌ CoA + 3-Oxooctanoyl-CoA in the cytosol. Hexanoyl-CoA:acetyl-CoA C-acyltransferase (EC 2.3.1.16), encoded by JI75_RS07905.
- (S)-Hydroxydecanoyl-CoA ⇌ H2O + (2E)-Decenoyl-CoA in the cytosol. (S)-Hydroxydecanoyl-CoA hydro-lyase (EC 4.2.1.17, 4.2.1.74), encoded by JI75_RS06930 and JI75_RS06730.
- (S)-3-Hydroxydodecanoyl-CoA ⇌ H2O + (2E)-Dodecenoyl-CoA in the cytosol. (S)-3-Hydroxydodecanoyl-CoA hydro-lyase (EC 4.2.1.17, 4.2.1.74), encoded by JI75_RS06930 and JI75_RS06730.
- (S)-3-Hydroxyhexadecanoyl-CoA ⇌ H2O + (2E)-Hexadecenoyl-CoA in the cytosol. (S)-3-Hydroxyhexadecanoyl-CoA hydro-lyase (EC 4.2.1.17, 4.2.1.74), encoded by JI75_RS06930 and JI75_RS06730.
- Acetyl-CoA + Octanoyl-CoA ⇌ CoA + 3-Oxodecanoyl-CoA in the cytosol. Octanoyl-CoA:acetyl-CoA C-acyltransferase (EC 2.3.1.16), encoded by JI75_RS07905.
- Acetyl-CoA + Myristoyl-CoA ⇌ CoA + 3-Oxopalmitoyl-CoA in the cytosol. myristoyl-CoA:acetylCoA C-myristoyltransferase (EC 2.3.1.155, 2.3.1.16), encoded by JI75_RS07905.
- (S)-Hydroxyoctanoyl-CoA ⇌ H2O + (2E)-Octenoyl-CoA in the cytosol. (S)-Hydroxyoctanoyl-CoA hydro-lyase (EC 4.2.1.17, 4.2.1.74), encoded by JI75_RS06930 and JI75_RS06730.
- Acetyl-CoA + Decanoyl-CoA ⇌ CoA + 3-Oxododecanoyl-CoA in the cytosol. Decanoyl-CoA:acetyl-CoA C-acyltransferase (EC 2.3.1.16), encoded by JI75_RS07905.
- Acetyl-CoA + Butyryl-CoA ⇌ CoA + 3-Oxohexanoyl-CoA in the cytosol. butanoyl-CoA:acetyl-CoA C-butanoyltransferase (EC 2.3.1.16, 2.3.1.9), encoded by JI75_RS07905 or JI75_RS07905.
- (S)-3-Hydroxytetradecanoyl-CoA ⇌ H2O + (2E)-Tetradecenoyl-CoA in the cytosol. (S)-3-Hydroxytetradecanoyl-CoA hydro-lyase (EC 4.2.1.17, 4.2.1.74), encoded by JI75_RS06930 and JI75_RS06730.
- Acetyl-CoA + Lauroyl-CoA ⇌ CoA + 3-Oxotetradecanoyl-CoA in the cytosol. Lauroyl-CoA:acetyl-CoA C-acyltransferase (EC 2.3.1.16), encoded by JI75_RS07905.

Genes: JI75_RS07905, JI75_RS06930, JI75_RS06730